Serpina5
Organism: Rattus norvegicus (translated from human by orthology)
Evidence: text mining, prediction, high-throughput screens or automatic expansion of pathway diagrams; not curated as such by hand
Identifier: F7EMJ6

Text-mined or predicted regulation:
- Sp1 (Transcription factor Sp1) induces transcription of Serpina5 [ExTRI; PMID 9601089]
- Tfap2a induces transcription of Serpina5 [ExTRI; PMID 9601089]
- Transcription factors without a cited paper, each regulates transcription of Serpina5: A0A8I5ZMQ8 [ENCODE-distal, PAZAR, DoRothEA confidence D]; A6KID6, Ep300, Gata2, Tal1 [ENCODE-distal]; Egr1, Esr1, Foxa1, Hnf4a, Tfap2c [PAZAR, DoRothEA confidence D]